A KEGG organism pathway
Organism: Staphylococcus equorum (Prokaryotes > Bacteria > Bacilli > Staphylococcus)
Derived from the reference map by orthology, which does not show that the pathway is active here.
Only part of this genome's gene assignments is listed here.

Reactions:
  Catechol => 2-Hydroxymuconate semialdehyde. Catechol + Oxygen <=> 2-Hydroxymuconate semialdehyde (R00816, EC 1.13.11.2). Catalysed by catechol 2,3-dioxygenase: SE1039_09410, SE1039_21820.
  2-Hydroxymuconate <=> gamma-Oxalocrotonate (R03966, EC 5.3.2.6). Catalysed by 4-oxalocrotonate tautomerase: SE1039_11980.
  3-Oxoadipyl-CoA => Succinyl-CoA + Acetyl-CoA. Succinyl-CoA + Acetyl-CoA <=> CoA + 3-Oxoadipyl-CoA (R00829, EC 2.3.1.16). Catalysed by acetyl-CoA acyltransferase: SE1039_00760.
  3-Hydroxypimeloyl-CoA => 3-Oxopimeloyl-CoA. 3-Hydroxypimeloyl-CoA + NAD+ <=> 3-Oxopimeloyl-CoA + NADH + H+ (R05305, EC 1.1.1.35). Catalysed by 3-hydroxyacyl-CoA dehydrogenase: SE1039_00750.
  3-Oxopimeloyl-CoA => Glutaryl-CoA. 3-Oxopimeloyl-CoA + CoA <=> Glutaryl-CoA + Acetyl-CoA (R05586, EC 2.3.1.16). Catalysed by acetyl-CoA acyltransferase: SE1039_00760.
  Glutaryl-CoA => Crotonoyl-CoA. Glutaryl-CoA + Electron-transferring flavoprotein <=> Crotonoyl-CoA + Reduced electron-transferring flavoprotein + CO2 (R02488, EC 1.3.8.6). Catalysed by glutaryl-CoA dehydrogenase: SE1039_00740.
  Acetoacetyl-CoA => Acetyl-CoA. 2 Acetyl-CoA <=> CoA + Acetoacetyl-CoA (R00238, EC 2.3.1.16, 2.3.1.9). Catalysed by acetyl-CoA C-acetyltransferase: SE1039_04030, SE1039_22210; acetyl-CoA acyltransferase: SE1039_00760.
  3-Hydroxybenzoate => 2,5-Dihydroxybenzoate. 3-Hydroxybenzoate + Oxygen + NADH + H+ <=> 2,5-Dihydroxybenzoate + NAD+ + H2O (R02589, EC 1.14.13.24). Catalysed by 3-hydroxybenzoate 6-monooxygenase: SE1039_23060.
  3-Sulfocatechol => 2-Hydroxymuconate. 3-Sulfocatechol + Oxygen + H2O <=> 2-Hydroxymuconate + Sulfite (R07795, EC 1.13.11.2). Catalysed by catechol 2,3-dioxygenase: SE1039_09410, SE1039_21820.

This pathway is Benzoate degradation - Staphylococcus equorum.
KEGG pathway seqo00362
Class: Metabolism > Xenobiotics biodegradation and metabolism
